Dimethylallyl diphosphate biosynthesis in Sphingomonas taxi

Class: Isoprenoid biosynthesis. Proteins placed by automatic annotation (unreviewed entries).

Sub-pathway: dimethylallyl diphosphate from (2E)-4-hydroxy-3-methylbutenyl diphosphate
Step 1 of 1: 4-hydroxy-3-methylbut-2-enyl diphosphate reductase (EC 1.17.7.4). Genes: ispH (MC45_05630, A0A097EEG5)
  dimethylallyl diphosphate + 2 oxidized [2Fe-2S]-[ferredoxin] + H2O = (2E)-4-hydroxy-3-methylbut-2-enyl diphosphate + 2 reduced [2Fe-2S]-[ferredoxin] + 2 H(+) [RHEA:24825]
  isopentenyl diphosphate + 2 oxidized [2Fe-2S]-[ferredoxin] + H2O = (2E)-4-hydroxy-3-methylbut-2-enyl diphosphate + 2 reduced [2Fe-2S]-[ferredoxin] + 2 H(+) [RHEA:24488]
